Teichoic acid biosynthesis - Leptospira kirschneri
KEGG pathway lkr00552
Organism: Leptospira kirschneri (Prokaryotes > Bacteria > Spirochaetota > Leptospira)
Genes are placed on KEGG's reference pathway by orthology. The organism may not use every step.
Class: Metabolism > Glycan biosynthesis and metabolism

## Reactions
  di-trans,poly-cis-Undecaprenyl diphosphate => di-trans,poly-cis-Undecaprenyl phosphate. di-trans,poly-cis-Undecaprenyl diphosphate + H2O <=> di-trans,poly-cis-Undecaprenyl phosphate + Orthophosphate (R05627, EC 3.6.1.27). Catalysed by undecaprenyl-diphosphatase: FH602_18950.
  N-Acetyl-alpha-D-glucosaminyl-diphospho-ditrans,octacis-undecaprenol + UDP-N-acetyl-D-mannosamine => N-Acetyl-beta-D-mannosaminyl-(1->4)-N-acetyl-alpha-D-glucosaminyl-diphospho-ditrans,octacis-undecaprenol. UDP-N-acetyl-D-mannosamine + N-Acetyl-alpha-D-glucosaminyl-diphospho-ditrans,octacis-undecaprenol <=> N-Acetyl-beta-D-mannosaminyl-(1->4)-N-acetyl-alpha-D-glucosaminyl-diphospho-ditrans,octacis-undecaprenol + UDP (R06129, EC 2.4.1.187). Catalysed by N-acetylglucosaminyldiphosphoundecaprenol N-acetyl-beta-D-mannosaminyltransferase: FH602_18090.
